Lanosterol biosynthesis in Catagonus wagneri

Class: Terpene metabolism. Proteins placed by automatic annotation (unreviewed entries).

Sub-pathway: lanosterol from farnesyl diphosphate
Step 1 of 3: squalene synthase (EC 2.5.1.21). Genes: FDFT1 (A0A8C3WZU9)
  2 (2E,6E)-farnesyl diphosphate + NADH + H(+) = squalene + 2 diphosphate + NAD(+) [RHEA:32299]
  2 (2E,6E)-farnesyl diphosphate + NADPH + H(+) = squalene + 2 diphosphate + NADP(+) [RHEA:32295]
  presqualene diphosphate + NADH + H(+) = squalene + diphosphate + NAD(+) [RHEA:22228]
  presqualene diphosphate + NADPH + H(+) = squalene + diphosphate + NADP(+) [RHEA:22232]
  2 (2E,6E)-farnesyl diphosphate = presqualene diphosphate + diphosphate [RHEA:22672]
Step 1 of 3: squalene synthase (EC 2.5.1.21). Genes: FDFT1 (A0A8C3X5L2)
  2 (2E,6E)-farnesyl diphosphate + NADH + H(+) = squalene + 2 diphosphate + NAD(+) [RHEA:32299]
  2 (2E,6E)-farnesyl diphosphate + NADPH + H(+) = squalene + 2 diphosphate + NADP(+) [RHEA:32295]
  presqualene diphosphate + NADPH + H(+) = squalene + diphosphate + NADP(+) [RHEA:22232]
  presqualene diphosphate + NADH + H(+) = squalene + diphosphate + NAD(+) [RHEA:22228]
  2 (2E,6E)-farnesyl diphosphate = presqualene diphosphate + diphosphate [RHEA:22672]
Step 1 of 3: squalene synthase (EC 2.5.1.21). Genes: FDFT1 (A0A8C3XCB2)
  2 (2E,6E)-farnesyl diphosphate + NADH + H(+) = squalene + 2 diphosphate + NAD(+) [RHEA:32299]
  2 (2E,6E)-farnesyl diphosphate + NADPH + H(+) = squalene + 2 diphosphate + NADP(+) [RHEA:32295]
  2 (2E,6E)-farnesyl diphosphate = presqualene diphosphate + diphosphate [RHEA:22672]
  presqualene diphosphate + NADPH + H(+) = squalene + diphosphate + NADP(+) [RHEA:22232]
  presqualene diphosphate + NADH + H(+) = squalene + diphosphate + NAD(+) [RHEA:22228]
Step 2 of 3: squalene monooxygenase (EC 1.14.14.17). Genes: SQLE (A0A8C3XC72)
  squalene + reduced [NADPH--hemoprotein reductase] + O2 = (S)-2,3-epoxysqualene + oxidized [NADPH--hemoprotein reductase] + H2O + H(+) [RHEA:25282]
